# Arginine and proline metabolism - Bradyrhizobium pachyrhizi
KEGG pathway bpah00330
Organism: Bradyrhizobium pachyrhizi (Prokaryotes > Bacteria > Alphaproteobacteria > Bradyrhizobium)
Projected from a reference pathway through KEGG orthologs, so not all of it need apply to this organism.
Class: Metabolism > Amino acid metabolism

Proline biosynthesis, glutamate => proline (module M00015, complete in this genome)
Step 1: L-Glutamate => L-Glutamyl 5-phosphate. ATP + L-Glutamate <=> ADP + L-Glutamyl 5-phosphate (R00239, EC 2.7.2.11). Catalysed by glutamate 5-kinase: proB (QA639_02230).
Step 2: L-Glutamyl 5-phosphate => L-Glutamate 5-semialdehyde. L-Glutamate 5-semialdehyde + Orthophosphate + NADP+ <=> L-Glutamyl 5-phosphate + NADPH + H+ (R03313, EC 1.2.1.41). Catalysed by glutamate-5-semialdehyde dehydrogenase: QA639_02225.
Step 3: L-Glutamate 5-semialdehyde <=> (S)-1-Pyrroline-5-carboxylate. L-Glutamate 5-semialdehyde <=> (S)-1-Pyrroline-5-carboxylate + H2O (R03314). Non-enzymatic.
Step 4: (S)-1-Pyrroline-5-carboxylate <=> L-Proline. L-Proline + NADP+ <=> (S)-1-Pyrroline-5-carboxylate + NADPH + H+ (R01251, EC 1.5.1.2). Catalysed by pyrroline-5-carboxylate reductase: proC (QA639_07670).

Polyamine biosynthesis, arginine => ornithine => putrescine (module M00134, complete in this genome)
Step 1: L-Arginine => L-Ornithine. L-Arginine + H2O <=> L-Ornithine + Urea (R00551, EC 3.5.3.1). Catalysed by arginase: rocF (QA639_04005).
Step 2: L-Ornithine => Putrescine. L-Ornithine <=> Putrescine + CO2 (R00670, EC 4.1.1.17). Catalysed by ornithine decarboxylase: QA639_36565, QA639_26955.

Proline degradation, proline => glutamate (module M00970, complete in this genome)
Step 1: L-Proline => (S)-1-Pyrroline-5-carboxylate. L-Proline + Quinone <=> (S)-1-Pyrroline-5-carboxylate + Hydroquinone (R01253, EC 1.5.5.2). Catalysed by RHH-type transcriptional regulator, proline utilization regulon repressor / proline dehydrogenase / delta 1-pyrroline-5-carboxylate dehydrogenase: putA (QA639_08655).
Step 2: (S)-1-Pyrroline-5-carboxylate <=> L-Glutamate 5-semialdehyde. L-Glutamate 5-semialdehyde <=> (S)-1-Pyrroline-5-carboxylate + H2O (R03314). Non-enzymatic.
Step 3: L-Glutamate 5-semialdehyde => L-Glutamate. L-Glutamate 5-semialdehyde + NADP+ + H2O <=> L-Glutamate + NADPH + H+ (R13148, EC 1.2.1.88). Catalysed by RHH-type transcriptional regulator, proline utilization regulon repressor / proline dehydrogenase / delta 1-pyrroline-5-carboxylate dehydrogenase: putA.

Proline metabolism (module M00972, partly present)
Step 1: L-Ornithine <=> L-Glutamate 5-semialdehyde. L-Ornithine + 2-Oxoglutarate <=> L-Glutamate 5-semialdehyde + L-Glutamate (R00667, EC 2.6.1.13). Catalysed by ornithine--oxo-acid transaminase: rocD (QA639_14755), hpnO (QA639_15520).
Step 2: L-Glutamate 5-semialdehyde <=> (S)-1-Pyrroline-5-carboxylate. L-Glutamate 5-semialdehyde <=> (S)-1-Pyrroline-5-carboxylate + H2O (R03314). Non-enzymatic.
Step 3: (S)-1-Pyrroline-5-carboxylate <=> L-Proline. L-Proline + NAD+ <=> (S)-1-Pyrroline-5-carboxylate + NADH + H+ (R01248, EC 1.5.1.2). Catalysed by pyrroline-5-carboxylate reductase: proC. Alternatively: Reaction R01251 (proC), as in step 4 of module M00015.
Step 4: L-Proline => (S)-1-Pyrroline-5-carboxylate. Reaction R01253 (putA), as in step 1 of module M00970.

GABA biosynthesis, eukaryotes, putrescine => GABA (module M00135, partly present)
Step 1: Putrescine => N-Acetylputrescine. Reaction R01156. No gene is listed for this step.
Step 2: N-Acetylputrescine => N4-Acetylaminobutanal. N-Acetylputrescine + H2O + Oxygen <=> N4-Acetylaminobutanal + Ammonia + Hydrogen peroxide (R04025, EC 1.4.3.4). Catalysed by monoamine oxidase: QA639_01565, QA639_11990.
Step 3: N4-Acetylaminobutanal => 4-Acetamidobutanoate. N4-Acetylaminobutanal + NAD+ + H2O <=> 4-Acetamidobutanoate + NADH + H+ (R05050, EC 1.2.1.3). Catalysed by aldehyde dehydrogenase (NAD+): QA639_06895, QA639_11660, QA639_12970, QA639_14560, QA639_14630.
Step 4: 4-Acetamidobutanoate => 4-Aminobutanoate. Reaction R01987. No gene is listed for this step.

Further reactions
  S-Adenosylmethioninamine + Putrescine => Spermidine. S-Adenosylmethioninamine + Putrescine <=> 5'-Methylthioadenosine + Spermidine (R01920, EC 2.5.1.16). Catalysed by spermidine synthase: QA639_32290.
  gamma-Glutamyl-gamma-aminobutyraldehyde => 4-(L-gamma-Glutamylamino)butanoate. gamma-Glutamyl-gamma-aminobutyraldehyde + NAD+ + H2O <=> 4-(L-gamma-Glutamylamino)butanoate + NADH + H+ (R07417, EC 1.2.1.99). Catalysed by 4-(gamma-glutamylamino)butanal dehydrogenase: QA639_17295.
  gamma-Glutamyl-gamma-aminobutyraldehyde => 4-(L-gamma-Glutamylamino)butanoate. gamma-Glutamyl-gamma-aminobutyraldehyde + NADP+ + H2O <=> 4-(L-gamma-Glutamylamino)butanoate + NADPH + H+ (R07418, EC 1.2.1.99). Catalysed by 4-(gamma-glutamylamino)butanal dehydrogenase: QA639_17295.
  4-Guanidinobutanamide => 4-Guanidinobutanoate. 4-Guanidinobutanamide + H2O <=> 4-Guanidinobutanoate + Ammonia (R03180, EC 3.5.1.4). Catalysed by amidase: QA639_31965, QA639_39630, QA639_40830, QA639_11965, QA639_11970, QA639_15040, QA639_17130, QA639_17165, QA639_17205, QA639_28095.
  4-Aminobutyraldehyde => 4-Aminobutanoate. 4-Aminobutyraldehyde + NADP+ + H2O <=> 4-Aminobutanoate + NADPH + H+ (R01986, EC 1.2.1.3). Catalysed by aldehyde dehydrogenase (NAD+): QA639_06895, QA639_11660, QA639_12970, QA639_14560, QA639_14630.
  4-Aminobutyraldehyde => 4-Aminobutanoate. 4-Aminobutyraldehyde + NAD+ + H2O <=> 4-Aminobutanoate + NADH + H+ (R02549, EC 1.2.1.3). Catalysed by aldehyde dehydrogenase (NAD+): QA639_06895, QA639_11660, QA639_12970, QA639_14560, QA639_14630.
  Putrescine => 4-Aminobutyraldehyde. Putrescine + Pyruvate <=> 4-Aminobutyraldehyde + L-Alanine (R08714, EC 2.6.1.113). Catalysed by putrescine---pyruvate transaminase: QA639_17280.
  Creatinine <=> Creatine. Creatinine + H2O <=> Creatine (R01884, EC 3.5.2.10). Catalysed by creatinine amidohydrolase: QA639_37500, QA639_40025.
  Creatinine => N-Methylhydantoin. Creatinine + H2O <=> N-Methylhydantoin + Ammonia (R02922, EC 3.5.4.21). Catalysed by cytosine/creatinine deaminase: QA639_14095.
  N-Methylhydantoin <=> N-Carbamoylsarcosine. ATP + N-Methylhydantoin + 2 H2O <=> ADP + Orthophosphate + N-Carbamoylsarcosine (R03187, EC 3.5.2.14). Catalysed by N-methylhydantoinase A: QA639_14080; N-methylhydantoinase B: QA639_14075.
  L-Glutamate 5-semialdehyde => L-Glutamate. L-Glutamate 5-semialdehyde + NAD+ + H2O <=> L-Glutamate + NADH + H+ (R00245, EC 1.2.1.88). Catalysed by RHH-type transcriptional regulator, proline utilization regulon repressor / proline dehydrogenase / delta 1-pyrroline-5-carboxylate dehydrogenase: putA.
  (S)-1-Pyrroline-5-carboxylate => L-Glutamate. (S)-1-Pyrroline-5-carboxylate + NAD+ + 2 H2O <=> L-Glutamate + NADH + H+ (R00707, EC 1.2.1.88). Catalysed by RHH-type transcriptional regulator, proline utilization regulon repressor / proline dehydrogenase / delta 1-pyrroline-5-carboxylate dehydrogenase: putA.
  L-1-Pyrroline-3-hydroxy-5-carboxylate => Hydroxyproline. Hydroxyproline + NAD+ <=> L-1-Pyrroline-3-hydroxy-5-carboxylate + NADH + H+ (R03291, EC 1.5.1.2). Catalysed by pyrroline-5-carboxylate reductase: proC.
  L-1-Pyrroline-3-hydroxy-5-carboxylate => Hydroxyproline. Hydroxyproline + NADP+ <=> L-1-Pyrroline-3-hydroxy-5-carboxylate + NADPH + H+ (R03293, EC 1.5.1.2). Catalysed by pyrroline-5-carboxylate reductase: proC.
  L-4-Hydroxyglutamate semialdehyde => L-erythro-4-Hydroxyglutamate. L-erythro-4-Hydroxyglutamate + NADH + H+ <=> L-4-Hydroxyglutamate semialdehyde + NAD+ + H2O (R05051, EC 1.2.1.88). Catalysed by RHH-type transcriptional regulator, proline utilization regulon repressor / proline dehydrogenase / delta 1-pyrroline-5-carboxylate dehydrogenase: putA.
  L-erythro-4-Hydroxyglutamate => (4R)-4-Hydroxy-2-oxoglutarate. L-erythro-4-Hydroxyglutamate + 2-Oxoglutarate <=> (4R)-4-Hydroxy-2-oxoglutarate + L-Glutamate (R05052, EC 2.6.1.1). Catalysed by aspartate aminotransferase: QA639_36385, QA639_05320.
  L-erythro-4-Hydroxyglutamate => (4R)-4-Hydroxy-2-oxoglutarate. D-Aspartate + (4R)-4-Hydroxy-2-oxoglutarate <=> Oxaloacetate + L-erythro-4-Hydroxyglutamate (R05053, EC 2.6.1.21). Catalysed by D-alanine transaminase: QA639_06985.
  L-1-Pyrroline-3-hydroxy-5-carboxylate => L-erythro-4-Hydroxyglutamate. L-1-Pyrroline-3-hydroxy-5-carboxylate + NAD+ + 2 H2O <=> L-erythro-4-Hydroxyglutamate + NADH + H+ (R04444, EC 1.2.1.88). Catalysed by RHH-type transcriptional regulator, proline utilization regulon repressor / proline dehydrogenase / delta 1-pyrroline-5-carboxylate dehydrogenase: putA.
  L-1-Pyrroline-3-hydroxy-5-carboxylate => L-erythro-4-Hydroxyglutamate. L-1-Pyrroline-3-hydroxy-5-carboxylate + NADP+ + 2 H2O <=> L-erythro-4-Hydroxyglutamate + NADPH + H+ (R04445, EC 1.2.1.88). Catalysed by RHH-type transcriptional regulator, proline utilization regulon repressor / proline dehydrogenase / delta 1-pyrroline-5-carboxylate dehydrogenase: putA.
  Peptide => L-Proline. Peptide + H2O <=> L-Proline + Peptide (R00135, EC 3.4.11.5). Catalysed by proline iminopeptidase: pip (QA639_32010).

Modules complete in this genome
  Polyamine biosynthesis, arginine => ornithine => putrescine (M00134)
  Proline biosynthesis, glutamate => proline (M00015)
  Proline degradation, proline => glutamate (M00970)
